Thymidylate biosynthesis in Alicycliphilus denitrificans K601

Genome GCF_000204645.1 (Betaproteobacteria); 5 of 7 orthologous groups present.

- NrdD, Anaerobic ribonucleoside-triphosphate reductase (COG1328; EC 1.1.98.6): ALIDE2_RS00585 (WP_013721166.1, 676 aa), ALIDE2_RS19020 (WP_013520458.1, 970 aa)
- Dcd, dCTP deaminase (COG0717; EC 3.5.4.13): ALIDE2_RS06790 (WP_013519893.1, 188 aa)
- Dut, dUTP pyrophosphatase (dUTPase) (COG0756; EC 3.6.1.23): ALIDE2_RS18785 (WP_013517982.1, 148 aa)
- ThyA, Thymidylate synthase (COG0207; EC 2.1.1.45): ALIDE2_RS07250 (WP_013519809.1, 271 aa)
- Tmk, Thymidylate kinase (COG0125; EC 2.7.4.9): ALIDE2_RS15840 (WP_013722569.1, 218 aa)
Not found in this genome: Dut2 (COG4508), ThyX (COG1351)
